Organism: Brassica napus
Source: MapMan bin assignment (PLAZA 5.0)

Genes assigned to this bin (3):
- C04p04420
- A03p24210
- A05p03730

MapMan bin: Coenzyme metabolism > biotin biosynthesis > biotin synthase
Identifier: 7.6.3
Parent bin: Coenzyme metabolism > biotin biosynthesis
